# Photosynthesis > photophosphorylation > linear electron flow > ferredoxin-NADP reductase (FNR) activity > FNR membrane-tethering > FNR-recruitment protein (TROL)

Organism: Marchantia polymorpha
Source: MapMan bin assignment (PLAZA 5.0)

Genes assigned to this bin (1):
- Mapoly0027s0106

Identifier: 1.1.5.2.2.1
Parent bin: Photosynthesis > photophosphorylation > linear electron flow > ferredoxin-NADP reductase (FNR) activity > FNR membrane-tethering
